EMBL GEMs Clostridium thermobutyricum DSM 4928: Threonine and Lysine Metabolism
Organism: Clostridium thermobutyricum DSM 4928
13 reactions and 14 genes.
The model file names no subsystems; reactions are grouped by the subsystem or pathway that their identifiers have in BiGG, VMH, KEGG or MetaCyc, so a group may be only a fragment of its pathway.

- L-Aspartate + ATP ⇌ 4-Phospho-L-aspartate + ADP in the cytosol. Aspartate kinase (EC 2.7.2.4), encoded by WP_080022579.1.
- L-Aspartate 4-semialdehyde + NADP+ + Phosphate ⇌ 4-Phospho-L-aspartate + H+ + NADPH in the cytosol. Aspartate-semialdehyde dehydrogenase (EC 1.2.1.11), encoded by WP_080022742.1.
- L-Homoserine + NADP+ ⇌ L-Aspartate 4-semialdehyde + H+ + NADPH in the cytosol. Homoserine dehydrogenase (NADPH) (EC 1.1.1.3), encoded by WP_080022488.1.
- L-Aspartate 4-semialdehyde + Pyruvate → 2,3-Dihydrodipicolinate + H+ + 2 H2O in the cytosol. Dihydrodipicolinate synthase, encoded by WP_080022743.1.
- 2,3-Dihydrodipicolinate + H+ + NADPH → NADP+ + 2,3,4,5-Tetrahydrodipicolinate in the cytosol. Dihydrodipicolinate reductase (NADPH) (EC 1.3.1.26), encoded by WP_080022744.1.
- H2O + Succinyl-CoA + 2,3,4,5-Tetrahydrodipicolinate → CoA + N-Succinyl-2-L-amino-6-oxoheptanedioate in the cytosol. Tetrahydrodipicolinate succinylase (EC 2.3.1.117), encoded by WP_002597643.1.
- 2-Oxoglutarate + N-Succinyl-LL-2,6-diaminoheptanedioate ⇌ L-Glutamate + N-Succinyl-2-L-amino-6-oxoheptanedioate in the cytosol. Succinyldiaminopimelate transaminase (EC 2.6.1.17), encoded by WP_080022291.1.
- ATP + L-Homoserine → ADP + H+ + O-Phospho-L-homoserine in the cytosol. Homoserine kinase (EC 2.7.1.39), encoded by WP_080022327.1.
- H2O + O-Phospho-L-homoserine → Phosphate + L-Threonine in the cytosol. Threonine synthase (EC 4.2.3.1), encoded by WP_080022326.1.
- H2O + N-Succinyl-LL-2,6-diaminoheptanedioate → LL-2,6-Diaminoheptanedioate + Succinate in the cytosol. Succinyl-diaminopimelate desuccinylase (EC 3.5.1.18), encoded by WP_080022952.1.
- LL-2,6-Diaminoheptanedioate ⇌ Meso-2,6-Diaminoheptanedioate in the cytosol. Diaminopimelate epimerase (EC 5.1.1.7), encoded by WP_080022707.1.
- Meso-2,6-Diaminoheptanedioate + H+ → CO2 + L-Lysine in the cytosol. Diaminopimelate decarboxylase (EC 4.1.1.20), encoded by WP_080023159.1.
- H+ + L-Lysine → 1,5-Diaminopentane + CO2 in the cytosol. Lysine decarboxylase (EC 4.1.1.18), encoded by WP_080022396.1 or WP_080022407.1.

Genes: WP_080022742.1, WP_080022579.1, WP_080023159.1, WP_080022707.1, WP_080022744.1, WP_080022743.1, WP_080022488.1, WP_080022327.1, WP_080022396.1, WP_080022407.1, WP_080022952.1, WP_080022291.1, WP_002597643.1, WP_080022326.1